Chromatin organisation > DNA methylation > RNA-directed DNA methylation (RdDM) pathway > methyl-DNA-binding factor (SUVH2/9)
Brachypodium distachyon, MapMan bin assignment (PLAZA 5.0)

Identifier: 12.5.1.1
Parent bin: Chromatin organisation > DNA methylation > RNA-directed DNA methylation (RdDM) pathway

Genes assigned to this bin (3):
- LOC100824574 (histone-lysine N-methyltransferase family member SUVH2)
- LOC100833085 (histone-lysine N-methyltransferase family member SUVH2)
- LOC104582943 (histone-lysine N-methyltransferase family member SUVH9-like)
